Pathway: Ribosome - Adelges cooleyi (spruce gall adelgid)
KEGG pathway acoo03010
Organism: Adelges cooleyi (spruce gall adelgid) (Eukaryotes > Animals > Insects > other Insecta)
Genes are placed on KEGG's reference pathway by orthology. The organism may not use every step.
Class: Genetic Information Processing > Translation

[Genes]
* 126841172: 5S ribosomal RNA [K01981]
* 126839454: large subunit ribosomal RNA [K01982]
* 126839447: 5.8S ribosomal RNA [K01986]
* 126839455: 5.8S ribosomal RNA [K01986]
* mRpL1 (126843713): large subunit ribosomal protein L1 [K02863]
* mRpL10 (126847313): large subunit ribosomal protein L10 [K02864]
* RpL10Ab (126846208): large subunit ribosomal protein L10Ae [K02865]
* RpL10 (126833254): large subunit ribosomal protein L10e [K02866]
* mRpL11 (126838385): large subunit ribosomal protein L11 [K02867]
* RpL11 (126846183): large subunit ribosomal protein L11e [K02868]
* RpL12 (126846169): large subunit ribosomal protein L12e [K02870]
* RpL13A (126842749): large subunit ribosomal protein L13Ae [K02872]
* RpL13 (126841086): large subunit ribosomal protein L13e [K02873]
* mRpL14 (126839150): large subunit ribosomal protein L14 [K02874]
* RpL14 (126840327): large subunit ribosomal protein L14e [K02875]
* mRpL15 (126840457): large subunit ribosomal protein L15 [K02876]
* RpL15 (126840318): large subunit ribosomal protein L15e [K02877]
* mRpL16 (126833911): large subunit ribosomal protein L16 [K02878]
* mRpL17 (126846823): large subunit ribosomal protein L17 [K02879]
* RpL17 (126837928): large subunit ribosomal protein L17e [K02880]
* mRpL18 (126839137): large subunit ribosomal protein L18 [K02881]
* RpL18A (126839227): large subunit ribosomal protein L18Ae [K02882]
* RpL18 (126839867): large subunit ribosomal protein L18e [K02883]
* RpL19 (126835832): large subunit ribosomal protein L19e [K02885]
* mRpL2 (126833473): large subunit ribosomal protein L2 [K02886]
* mRpL20 (126838834): large subunit ribosomal protein L20 [K02887]
* mRpL21 (126833154): large subunit ribosomal protein L21 [K02888]
* RpL21 (126838513): large subunit ribosomal protein L21e [K02889]
* mRpL22 (126846835): large subunit ribosomal protein L22 [K02890]
* mRpL23 (126846366): large subunit ribosomal protein L23 [K02892]
* RpL23 (126838812): large subunit ribosomal protein L23e [K02894]
* mRpL24 (126844368): large subunit ribosomal protein L24 [K02895]
* RpL26 (126833390): large subunit ribosomal protein L26e [K02898]
* mRpL27 (126838781): large subunit ribosomal protein L27 [K02899]
* RpL27A (126846069): large subunit ribosomal protein L27Ae [K02900]
* RpL27 (126842549): large subunit ribosomal protein L27e [K02901]
* mRpL28 (126833959): large subunit ribosomal protein L28 [K02902]
* RpL28 (126835053): large subunit ribosomal protein L28e [K02903]
* RpL29 (126845651): large subunit ribosomal protein L29e [K02905]
* mRpL3 (126845578): large subunit ribosomal protein L3 [K02906]
* mRpL30 (126838098): large subunit ribosomal protein L30 [K02907]
* RpL30 (126832769): large subunit ribosomal protein L30e [K02908]
* RpL31 (126838813): large subunit ribosomal protein L31e [K02910]
* mRpL32 (126832967): large subunit ribosomal protein L32 [K02911]
* RpL32 (126843627): large subunit ribosomal protein L32e [K02912]
* mRpL33 (126834676): large subunit ribosomal protein L33 [K02913]
* mRpL34 (126833503): large subunit ribosomal protein L34 [K02914]
* 126841787: large subunit ribosomal protein L34e [K02915]
* mRpL35 (126844438): large subunit ribosomal protein L35 [K02916]
* RpL35A (126841151): large subunit ribosomal protein L35Ae [K02917]
* RpL35 (126833440): large subunit ribosomal protein L35e [K02918]
* RpL36 (126839330): large subunit ribosomal protein L36e [K02920]
* RpL37A (126836012): large subunit ribosomal protein L37Ae [K02921]
* RpL37a (126843701): large subunit ribosomal protein L37e [K02922]
* 126845625: large subunit ribosomal protein L38e [K02923]
* RpL39 (126842780): large subunit ribosomal protein L39e [K02924]
* RpL3 (126846064): large subunit ribosomal protein L3e [K02925]
* mRpL4 (126835830): large subunit ribosomal protein L4 [K02926]
* RpL40 (126835545): ubiquitin-large subunit ribosomal protein L40e [K02927]
* RpL36A (126846172): large subunit ribosomal protein L44e [K02929]
* RpL4 (126833332): large subunit ribosomal protein L4e [K02930]
* RpL6 (126846995): large subunit ribosomal protein L6e [K02934]
* mRpL12 (126839435): large subunit ribosomal protein L7/L12 [K02935]
* RpL7A (126846193): large subunit ribosomal protein L7Ae [K02936]
* RpL7 (126838314): large subunit ribosomal protein L7e [K02937]
* RpL8 (126835040): large subunit ribosomal protein L8e [K02938]
* mRpL9 (126843062): large subunit ribosomal protein L9 [K02939]
* RpL9 (126838016): large subunit ribosomal protein L9e [K02940]
* RpLP0 (126846704): large subunit ribosomal protein LP0 [K02941]
* RpLP1 (126836767): large subunit ribosomal protein LP1 [K02942]
* RpLP2 (126835836): large subunit ribosomal protein LP2 [K02943]
* RpS10b (126838141): small subunit ribosomal protein S10e [K02947]
* mRpS11 (126841095): small subunit ribosomal protein S11 [K02948]
* RpS11 (126835271): small subunit ribosomal protein S11e [K02949]
* 126841351: small subunit ribosomal protein S12 [K02950]
* RpS12 (126841729): small subunit ribosomal protein S12e [K02951]
* RpS13 (126843201): small subunit ribosomal protein S13e [K02953]
* mRpS14 (126840552): small subunit ribosomal protein S14 [K02954]
* 126836072: small subunit ribosomal protein S14e [K02955]
* bonsai (126844457): small subunit ribosomal protein S15 [K02956]
* 126838001: small subunit ribosomal protein S15Ae [K02957]
* RpS15 (126839327): small subunit ribosomal protein S15e [K02958]
* mRpS16 (126839414): small subunit ribosomal protein S16 [K02959]
* RpS16 (126839994): small subunit ribosomal protein S16e [K02960]
* mRpS17 (126836021): small subunit ribosomal protein S17 [K02961]
* RpS17 (126835575): small subunit ribosomal protein S17e [K02962]
* RpS18 (126834730): small subunit ribosomal protein S18e [K02964]
* 126846677: small subunit ribosomal protein S19e [K02966]
* mRpS2 (126846789): small subunit ribosomal protein S2 [K02967]
* RpS20 (126840287): small subunit ribosomal protein S20e [K02969]
* mRpS21 (126844948): small subunit ribosomal protein S21 [K02970]
* RpS21 (126843419): small subunit ribosomal protein S21e [K02971]
* RpS23 (126843404): small subunit ribosomal protein S23e [K02973]
* RpS24 (126846151): small subunit ribosomal protein S24e [K02974]
* RpS26 (126842990): small subunit ribosomal protein S26e [K02976]
* RpS27A (126836259): uncharacterized protein LOC126836259 [K02977]
* RpS29 (126838084): small subunit ribosomal protein S29e [K02980]
* RpS2 (126834398): small subunit ribosomal protein S2e [K02981]
* RpS30 (126838250): small subunit ribosomal protein S30e [K02983]
* RpS3A (126840269): small subunit ribosomal protein S3Ae [K02984]
* 126846277: 40S ribosomal protein S3-like [K02985]
* RpS4 (126834692): small subunit ribosomal protein S4e [K02987]
* mRpS5 (126833218): small subunit ribosomal protein S5 [K02988]
* 126835024: small subunit ribosomal protein S5e [K02989]
* mRpS6 (126834350): small subunit ribosomal protein S6 [K02990]
* RpS6 (126838601): small subunit ribosomal protein S6e [K02991]
* mRpS7 (126836111): small subunit ribosomal protein S7 [K02992]
* RpS7 (126833252): small subunit ribosomal protein S7e [K02993]
* RpS8 (126840206): small subunit ribosomal protein S8e [K02995]
* mRpS9 (126839060): small subunit ribosomal protein S9 [K02996]
* RpS9 (126834212): small subunit ribosomal protein S9e [K02997]
* sta (126834756): small subunit ribosomal protein SAe [K02998]
* 126845664: guanine nucleotide-binding protein subunit beta-like protein [K14753]
* 126843415: peptidyl-tRNA hydrolase ICT1, mitochondrial [K15033; EC 3.1.1.29]
* mRpS22 (126843458): small subunit ribosomal protein S22 [K17401]
* mRpS23 (126841811): small subunit ribosomal protein S23 [K17402]
* mRpS24 (126845972): small subunit ribosomal protein S24 [K17403]
* mRpS25 (126837257): small subunit ribosomal protein S25 [K17404]
* mRpS26 (126835580): small subunit ribosomal protein S26 [K17405]
* 126843437: small subunit ribosomal protein S27 [K17406]
* mRpS28 (126835405): small subunit ribosomal protein S28 [K17407]
* mRpS29 (126835470): small subunit ribosomal protein S29 [K17408]
* mRpS30 (126836195): small subunit ribosomal protein S30 [K17409]
* mRpS31 (126843072): small subunit ribosomal protein S31 [K17410]
* mRpS33 (126833917): small subunit ribosomal protein S33 [K17411]
* mRpS34 (126838726): small subunit ribosomal protein S34 [K17412]
* mRpS35 (126834881): small subunit ribosomal protein S35 [K17413]
* mRpL37 (126838351): large subunit ribosomal protein L37 [K17418]
* mRpL38 (126835051): large subunit ribosomal protein L38 [K17419]
* mRpL39 (126846474): large subunit ribosomal protein L39 [K17420]
* mRpL41 (126846577): large subunit ribosomal protein L41 [K17422]
* mRpL43 (126842930): large subunit ribosomal protein L43 [K17424]
* mRpL44 (126846957): large subunit ribosomal protein L44 [K17425; EC 3.1.26.-]
* mRpL46 (126836242): large subunit ribosomal protein L46 [K17427]
* mRpL47 (126838336): large subunit ribosomal protein L47 [K17428]
* mRpL48 (126834369): large subunit ribosomal protein L48 [K17429]
* mRpL49 (126834132): large subunit ribosomal protein L49 [K17430]
* mRpL50 (126841388): large subunit ribosomal protein L50 [K17431]
* mRpL51 (126833351): large subunit ribosomal protein L51 [K17432]
* mRpL52 (126838888): large subunit ribosomal protein L52 [K17433]
* mRpL54 (126834562): large subunit ribosomal protein L54 [K17435]
* mRpL55 (126843143): large subunit ribosomal protein L55 [K17436]
* 126833450: pentatricopeptide repeat domain-containing protein 3 (small subunit ribosomal protein S39) [K17659]
